L-phenylalanine degradation in Ectopseudomonas toyotomiensis

Class: Amino-acid degradation. Proteins placed by automatic annotation (unreviewed entries).

Sub-pathway: acetoacetate and fumarate from L-phenylalanine
Step 1 of 6: phenylalanine 4-monooxygenase (EC 1.14.16.1). Genes: SAMN05216177_11553 (A0A1I5YPL9)
  (6R)-L-erythro-5,6,7,8-tetrahydrobiopterin + L-phenylalanine + O2 = (4aS,6R)-4a-hydroxy-L-erythro-5,6,7,8-tetrahydrobiopterin + L-tyrosine [RHEA:20273]
